NAD(+) biosynthesis in Celeribacter marinus

Class: Cofactor biosynthesis. Proteins placed by automatic annotation (unreviewed entries).

Sub-pathway: nicotinate D-ribonucleotide from nicotinate
Step 1 of 1: nicotinate phosphoribosyltransferase (EC 6.3.4.21). Genes: pncB (IMCC12053_1638, A0A0N9ZF70)
  5-phospho-alpha-D-ribose 1-diphosphate + nicotinate + ATP + H2O = nicotinate beta-D-ribonucleotide + ADP + phosphate + diphosphate [RHEA:36163]

Sub-pathway: deamido-NAD(+) from nicotinate D-ribonucleotide
Step 1 of 1: nicotinate-nucleotide adenylyltransferase (EC 2.7.7.18). Genes: nadD (IMCC12053_2841, A0A0P0A7P7)
  nicotinate beta-D-ribonucleotide + ATP + H(+) = deamido-NAD(+) + diphosphate [RHEA:22860]

Sub-pathway: NAD(+) from deamido-NAD(+) (L-Gln route)
Step 1 of 1: NAD(+) synthase (glutamine-hydrolyzing) (EC 6.3.5.1). Genes: nadE (IMCC12053_2858, A0A0N7HJ21)
  deamido-NAD(+) + L-glutamine + ATP + H2O = L-glutamate + AMP + diphosphate + NAD(+) + H(+) [RHEA:24384]
